Organism: Aquilegia oxysepala
Source: MapMan bin assignment (PLAZA 5.0)

Metal cation transporter (2):
Aqoxy5G03972, Aqoxy3G04068

Metal cation transporter (1):
Aqoxy5G04405

Iron cation transporter (6):
Aqoxy5G02151, Aqoxy5G02131, Aqoxy5G02124, Aqoxy6G01608, Aqoxy5G00950, Aqoxy5G02122

MapMan bin: Solute transport > carrier-mediated transport > VIT family
Identifier: 24.2.12
Parent bin: Solute transport > carrier-mediated transport
Child terms with annotated genes: Solute transport > carrier-mediated transport > VIT family > metal cation transporter (VIT) (2); Solute transport > carrier-mediated transport > VIT family > metal cation transporter (MEB) (1); Solute transport > carrier-mediated transport > VIT family > iron cation transporter (VTL) (6)
